Nitratidesulfovibrio vulgaris L2

Carbohydrate-active enzymes of this genome, by CAZy family (locus or protein name [GenBank protein]).
Taxonomy ID: 881
Lineage: cellular organisms; Bacteria; Pseudomonadati; Thermodesulfobacteriota; Desulfovibrionia; Desulfovibrionales; Desulfovibrionaceae; Nitratidesulfovibrio
Glycoside Hydrolases (GH) in 16 proteins; GlycosylTransferases (GT) in 65 proteins; Carbohydrate Esterases (CE) in 2 proteins; Carbohydrate-Binding Modules (CBM) in 2 proteins

GH3 (1): PH214_12055 [WCB45777.1]
GH13 (1): PH214_06770 [WCB47780.1]
GH23 (6): PH214_08225 [WCB45080.1]; PH214_11890 [WCB45746.1]; PH214_16855 [WCB48197.1]; PH214_00010 [WCB46505.1]; PH214_00485 [WCB46596.1]; PH214_06960 [WCB47818.1]
GH23+CBM50+CBM50+CBM50 (1): PH214_01515 [WCB46793.1]
GH57 (1): PH214_13070 [WCB45965.1]
GH77 (1): PH214_00210 (MalQ) [WCB46541.1]
GH102 (1): PH214_05500 [WCB47534.1]
GH103 (1): PH214_14130 [WCB46168.1]
GHnc (2): PH214_11545 [WCB45690.1]; PH214_16455 [WCB48133.1]
GT2 (21): PH214_10785 [WCB48056.1]; PH214_15185 [WCB46365.1]; PH214_15210 [WCB46370.1]; PH214_12525 [WCB45868.1]; PH214_01980 [WCB46876.1]; PH214_10770 [WCB45547.1]; PH214_12530 [WCB45869.1]; PH214_01910 [WCB46862.1]; PH214_03075 [WCB48012.1]; PH214_10780 [WCB45549.1]; PH214_02550 [WCB46977.1]; PH214_01690 [WCB46824.1]; PH214_03980 [WCB47251.1]; PH214_00885 [WCB46673.1]; PH214_10970 [WCB45584.1]; PH214_12535 [WCB45870.1]; PH214_15190 [WCB46366.1]; PH214_16550 [WCB48268.1]; PH214_05430 [WCB47520.1]; PH214_10945 [WCB45579.1]; PH214_10220 [WCB45448.1]
GT2+GT4 (1): PH214_15200 [WCB46368.1]
GT4 (19): PH214_16525 [WCB48263.1]; PH214_15435 [WCB46411.1]; PH214_10825 [WCB45557.1]; PH214_06325 [WCB47696.1]; PH214_00465 [WCB46592.1]; PH214_01795 [WCB46839.1]; PH214_09920 [WCB45390.1]; PH214_02710 [WCB47009.1]; PH214_00420 [WCB46583.1]; PH214_10150 [WCB45434.1]; PH214_15215 [WCB46371.1]; PH214_16510 [WCB48260.1]; PH214_15205 (fragment) [WCB46369.1]; PH214_06320 [WCB47695.1]; PH214_09925 [WCB45391.1]; PH214_05375 [WCB47509.1]; PH214_04795 [WCB47403.1]; PH214_10775 [WCB45548.1]; PH214_10840 [WCB45560.1]
GT5 (1): PH214_12080 (GlgA) [WCB45781.1]
GT8 (2): PH214_10810 [WCB45554.1]; PH214_15090 [WCB46346.1]
GT9 (6): PH214_07780 [WCB47978.1]; PH214_03305 [WCB47120.1]; PH214_06925 [WCB47811.1]; PH214_06035 [WCB47640.1]; PH214_07880 [WCB47996.1]; PH214_06295 [WCB47690.1]
GT19 (1): PH214_07425 (LpxB) [WCB47908.1]
GT28 (1): PH214_13210 (MurG) [WCB45991.1]
GT30 (1): PH214_02735 [WCB47014.1]
GT35 (1): PH214_12510 (GlgP) [WCB45865.1]
GT51 (2): PH214_12280 (MtgA) [WCB45820.1]; PH214_14340 [WCB46209.1]
GT66 (1): PH214_06910 [WCB47808.1]
GT119 (2): PH214_13640 (RodA) [WCB46072.1]; PH214_13215 (FtsW) [WCB45992.1]
GT121 (1): PH214_14155 [WCB46173.1]
GTnc (4): PH214_08585 [WCB45145.1]; PH214_02810 [WCB47029.1]; PH214_05370 [WCB47508.1]; PH214_16530 [WCB48264.1]
CE4 (1): PH214_02425 [WCB46957.1]
CE11 (1): PH214_14805 (LpxC) [WCB46296.1]
CBM48+GH13 (1): PH214_12075 (GlgB) [WCB45780.1]